RNA polymerase in Halobacteroides halobius DSM 5150

Genome GCF_000328625.1 (Clostridia); 8 of 16 orthologous groups present.

- RpoA, DNA-directed RNA polymerase, alpha subunit/40 kD subunit (COG0202): HALHA_RS01100 (WP_015325954.1, 313 aa)
- RpoB, DNA-directed RNA polymerase, beta subunit/140 kD subunit (COG0085): HALHA_RS00930 (WP_015325922.1, 1080 aa)
- RpoC, DNA-directed RNA polymerase, beta' subunit/160 kD subunit (COG0086): HALHA_RS00935 (WP_015325923.1, 1144 aa)
- RpoD, DNA-directed RNA polymerase, sigma subunit (sigma70/sigma32) (COG0568): HALHA_RS02625 (WP_015326232.1, 288 aa), HALHA_RS09165 (WP_015327497.1, 374 aa)
- RpoE, DNA-directed RNA polymerase specialized sigma subunit, sigma24 family (COG1595): HALHA_RS00875 (WP_015325913.1, 215 aa), HALHA_RS11165 (WP_015327870.1, 228 aa)
- RpoN, DNA-directed RNA polymerase specialized sigma subunit, sigma54 homolog (COG1508): HALHA_RS12440 (WP_015328125.1, 442 aa)
- RpoZ, DNA-directed RNA polymerase, subunit K/omega (COG1758): HALHA_RS04220 (WP_015326551.1, 68 aa)
- FliA, DNA-directed RNA polymerase specialized sigma subunit (COG1191): HALHA_RS03335 (WP_015326379.1, 259 aa)
Not found in this genome: RpoE (COG3343), RpoEps (COG5503), RpoF (COG1460), RPB5 (COG2012), RPB7 (COG1095), RPB9 (COG1594), RPB11 (COG1761), RPC10 (COG1996)
